# tetrapyrrole synthesis > magnesium protoporphyrin IX methyltransferase

Organism: Chlamydomonas reinhardtii
Source: MapMan bin assignment (MapMan 3, JGI v5.5)

Genes assigned to this bin (1):
- CHLRE_12g498550v5 (uncharacterized protein)

Identifier: 19.11
Parent bin: tetrapyrrole synthesis
